Organism: Olea europaea
Source: MapMan bin assignment (PLAZA 5.0)

Genes assigned to this bin (4):
Oeu037126.1, Oeu009661.1, Oeu028040.2, Oeu009281.1

MapMan bin: Carbohydrate metabolism > plastidial glycolysis > pyruvate kinase
Identifier: 3.12.8
Parent bin: Carbohydrate metabolism > plastidial glycolysis
